One subsystem of EMBL GEMs Anaerotruncus rubiinfantis MT15, a genome-scale metabolic model of Anaerotruncus rubiinfantis MT15: 3 reactions and 2 genes.
The model file names no subsystems; reactions are grouped by the subsystem or pathway that their identifiers have in BiGG, VMH, KEGG or MetaCyc, so a group may be only a fragment of its pathway.

reaction | equation | compartment | EC | gene rule | PMID
Dihydropyrimidinase (5,6-dihydrouracil) | 5,6-dihydrouracil + H2O => H+ + N-Carbamoyl-beta-alanine | cytosol | 3.5.2.2 | - | -
B-ureidopropionase | 2 H+ + H2O + N-Carbamoyl-beta-alanine => Beta-Alanine + CO2 + Ammonium | cytosol | 3.5.1.6 | BN4275_RS12840 | -
Dihydrouracil dehydrogenase (NADP) | 5,6-dihydrouracil + NADP+ <=> H+ + NADPH + Uracil | cytosol | 1.3.1.2 | WP_079988156.1 | -

Genes: WP_079988156.1, BN4275_RS12840

Subsystem: Pyrimidine catabolism